FAD biosynthesis in Coffea arabica

Class: Cofactor biosynthesis. Proteins placed by automatic annotation (unreviewed entries).

Other members. Genes: LOC113717577 (A0A6P6V600)
